(S)-3-hydroxy-3-methylglutaryl-CoA degradation in Chlorella sorokiniana

Class: Metabolic intermediate metabolism. Proteins placed by automatic annotation (unreviewed entries).

Sub-pathway: acetoacetate from (S)-3-hydroxy-3-methylglutaryl-CoA
Step 1 of 1: hydroxymethylglutaryl-CoA lyase (EC 4.1.3.4). Genes: C2E21_3114 (A0A2P6TW48)
  (3S)-3-hydroxy-3-methylglutaryl-CoA = acetoacetate + acetyl-CoA [RHEA:24404]
